Isopentenyl diphosphate biosynthesis via DXP pathway in Pseudofulvimonas gallinarii

Class: Isoprenoid biosynthesis. Proteins placed by automatic annotation (unreviewed entries).

Sub-pathway: isopentenyl diphosphate from 1-deoxy-D-xylulose 5-phosphate
Step 1 of 6: 1-deoxy-D-xylulose-5-phosphate reductoisomerase (EC 1.1.1.267). Genes: dxr (EDC25_104106, A0A4S3KWB4)
  2-C-methyl-D-erythritol 4-phosphate + NADP(+) = 1-deoxy-D-xylulose 5-phosphate + NADPH + H(+) [RHEA:13717]
Step 2 of 6: 2-C-methyl-D-erythritol 4-phosphate cytidylyltransferase (EC 2.7.7.60). Genes: ispD (EDC25_102114, A0A4S3KUA0)
  2-C-methyl-D-erythritol 4-phosphate + CTP + H(+) = 4-CDP-2-C-methyl-D-erythritol + diphosphate [RHEA:13429]
Step 3 of 6: 4-(cytidine 5'-diphospho)-2-C-methyl-D-erythritol kinase (EC 2.7.1.148). Genes: ispE (EDC25_10276, A0A4R3LLA8)
  4-CDP-2-C-methyl-D-erythritol + ATP = 4-CDP-2-C-methyl-D-erythritol 2-phosphate + ADP + H(+) [RHEA:18437]
Step 4 of 6: 2-C-methyl-D-erythritol 2,4-cyclodiphosphate synthase (EC 4.6.1.12). Genes: ispF (EDC25_102113, A0A4V2UWS1)
  4-CDP-2-C-methyl-D-erythritol 2-phosphate = 2-C-methyl-D-erythritol 2,4-cyclic diphosphate + CMP [RHEA:23864]
Step 5 of 6: (E)-4-hydroxy-3-methylbut-2-enyl-diphosphate synthase (flavodoxin) (EC 1.17.7.3). Genes: ispG (EDC25_10446, A0A4S3KW70)
  (2E)-4-hydroxy-3-methylbut-2-enyl diphosphate + oxidized [flavodoxin] + H2O + 2 H(+) = 2-C-methyl-D-erythritol 2,4-cyclic diphosphate + reduced [flavodoxin] [RHEA:43604]
Step 6 of 6: 4-hydroxy-3-methylbut-2-enyl diphosphate reductase (EC 1.17.7.4). Genes: ispH (EDC25_12410, A0A4V3UU39)
  isopentenyl diphosphate + 2 oxidized [2Fe-2S]-[ferredoxin] + H2O = (2E)-4-hydroxy-3-methylbut-2-enyl diphosphate + 2 reduced [2Fe-2S]-[ferredoxin] + 2 H(+) [RHEA:24488]
  dimethylallyl diphosphate + 2 oxidized [2Fe-2S]-[ferredoxin] + H2O = (2E)-4-hydroxy-3-methylbut-2-enyl diphosphate + 2 reduced [2Fe-2S]-[ferredoxin] + 2 H(+) [RHEA:24825]
